NAD(+) biosynthesis in Leptomonas pyrrhocoris

Class: Cofactor biosynthesis. Proteins placed by automatic annotation (unreviewed entries).

Sub-pathway: nicotinate D-ribonucleotide from nicotinate
Step 1 of 1: nicotinate phosphoribosyltransferase (EC 6.3.4.21). Genes: ABB37_07525 (A0A0M9FVE4)
  5-phospho-alpha-D-ribose 1-diphosphate + nicotinate + ATP + H2O = nicotinate beta-D-ribonucleotide + ADP + phosphate + diphosphate [RHEA:36163]

Sub-pathway: quinolinate from L-kynurenine
Step 2 of 3: kynureninase (EC 3.7.1.3). Genes: KYNU (ABB37_09411, A0A0M9FQU8)
  L-kynurenine + H2O = anthranilate + L-alanine + H(+) [RHEA:16813]
  3-hydroxy-L-kynurenine + H2O = 3-hydroxyanthranilate + L-alanine + H(+) [RHEA:25143]

Not placed at a step:
Other members. Genes: ABB37_01219 (A0A0M9G8C1)
